# Folate biosynthesis - Fuscovulum ytuae
KEGG pathway fyt00790
Organism: Fuscovulum ytuae (Prokaryotes > Bacteria > Alphaproteobacteria > Fuscovulum)
Genes are placed on KEGG's reference pathway by orthology. The organism may not use every step.
Class: Metabolism > Metabolism of cofactors and vitamins

[Molybdenum cofactor biosynthesis, GTP => molybdenum cofactor (module M00880, complete in this genome)]
1. GTP => (8S)-3',8-Cyclo-7,8-dihydroguanosine 5'-triphosphate. GTP + S-Adenosyl-L-methionine + Reduced acceptor <=> (8S)-3',8-Cyclo-7,8-dihydroguanosine 5'-triphosphate + 5'-Deoxyadenosine + L-Methionine + Acceptor (R09394, EC 4.1.99.22). Catalysed by GTP 3',8-cyclase: moaA (QF092_06410).
2. (8S)-3',8-Cyclo-7,8-dihydroguanosine 5'-triphosphate => Precursor Z. (8S)-3',8-Cyclo-7,8-dihydroguanosine 5'-triphosphate + H2O <=> Precursor Z + Diphosphate (R11372, EC 4.6.1.17). Catalysed by cyclic pyranopterin monophosphate synthase: moaC (QF092_05360).
3. Precursor Z => Molybdopterin. Precursor Z + 2 Thiocarboxy-[sulfur-carrier protein] <=> Molybdopterin + 2 Sulfur-carrier protein (R09395, EC 2.8.1.12). Catalysed by molybdopterin synthase catalytic subunit: QF092_14375.
4. Molybdopterin => Adenylated molybdopterin. ATP + Molybdopterin <=> Diphosphate + Adenylated molybdopterin (R09726, EC 2.7.7.75). Catalysed by molybdopterin adenylyltransferase: moaB (QF092_16235).
5. Adenylated molybdopterin => Molybdoenzyme molybdenum cofactor. Adenylated molybdopterin + Molybdate <=> Molybdoenzyme molybdenum cofactor + AMP + H2O (R09735, EC 2.10.1.1). Catalysed by molybdopterin molybdotransferase: QF092_05365, QF092_19105.

[Tetrahydrofolate biosynthesis, GTP => THF (module M00126, partly present)]
1. GTP => Formamidopyrimidine nucleoside triphosphate. GTP + H2O <=> Formamidopyrimidine nucleoside triphosphate (R00428, EC 3.5.4.16). Catalysed by GTP cyclohydrolase IB: folE2 (QF092_00155).
2. Formamidopyrimidine nucleoside triphosphate => 2,5-Diaminopyrimidine nucleoside triphosphate. Formamidopyrimidine nucleoside triphosphate + H2O <=> 2,5-Diaminopyrimidine nucleoside triphosphate + Formate (R05046, EC 3.5.4.16). Catalysed by GTP cyclohydrolase IB: folE2.
3. 2,5-Diaminopyrimidine nucleoside triphosphate <=> 2,5-Diamino-6-(5'-triphosphoryl-3',4'-trihydroxy-2'-oxopentyl)-amino-4-oxopyrimidine (R05048, EC 3.5.4.16). Catalysed by GTP cyclohydrolase IB: folE2.
4. 2,5-Diamino-6-(5'-triphosphoryl-3',4'-trihydroxy-2'-oxopentyl)-amino-4-oxopyrimidine => 7,8-Dihydroneopterin 3'-triphosphate. 7,8-Dihydroneopterin 3'-triphosphate + H2O <=> 2,5-Diamino-6-(5'-triphosphoryl-3',4'-trihydroxy-2'-oxopentyl)-amino-4-oxopyrimidine (R04639, EC 3.5.4.16). Catalysed by GTP cyclohydrolase IB: folE2.
5. 7,8-Dihydroneopterin 3'-triphosphate => Dihydroneopterin phosphate. Reaction R04638. No gene is listed for this step.
6. Dihydroneopterin phosphate => 7,8-Dihydroneopterin. Reaction R04621. No gene is listed for this step.
7. 7,8-Dihydroneopterin => 6-(Hydroxymethyl)-7,8-dihydropterin. 7,8-Dihydroneopterin <=> Glycolaldehyde + 6-(Hydroxymethyl)-7,8-dihydropterin (R03504, EC 4.1.2.25). Catalysed by 7,8-dihydroneopterin aldolase/epimerase/oxygenase: QF092_00200.
8. 6-(Hydroxymethyl)-7,8-dihydropterin => 6-Hydroxymethyl-7,8-dihydropterin diphosphate. ATP + 6-(Hydroxymethyl)-7,8-dihydropterin <=> AMP + 6-Hydroxymethyl-7,8-dihydropterin diphosphate (R03503, EC 2.7.6.3). Catalysed by 2-amino-4-hydroxy-6-hydroxymethyldihydropteridine diphosphokinase: folK (QF092_10440).
9. From the product of step 7: 6-(Hydroxymethyl)-7,8-dihydropterin => Dihydropteroate. 6-(Hydroxymethyl)-7,8-dihydropterin + 4-Aminobenzoate <=> Dihydropteroate + H2O (R03066, EC 2.5.1.15). Catalysed by dihydropteroate synthase: folP (QF092_00205).
10. From the product of step 8: 6-Hydroxymethyl-7,8-dihydropterin diphosphate => Dihydropteroate. 6-Hydroxymethyl-7,8-dihydropterin diphosphate + 4-Aminobenzoate <=> Diphosphate + Dihydropteroate (R03067, EC 2.5.1.15). Catalysed by dihydropteroate synthase: folP.
11. Dihydropteroate => Dihydrofolate. ATP + Dihydropteroate + L-Glutamate <=> ADP + Orthophosphate + Dihydrofolate (R02237, EC 6.3.2.12, 6.3.2.17). Catalysed by dihydrofolate synthase / folylpolyglutamate synthase: QF092_11125.
12. Dihydrofolate <=> Tetrahydrofolate. Tetrahydrofolate + NAD+ <=> Dihydrofolate + NADH + H+ (R00936, EC 1.5.1.3). Catalysed by dihydrofolate reductase: QF092_08490. Alternatively: Tetrahydrofolate + NADP+ <=> Dihydrofolate + NADPH + H+ (R00939, EC 1.5.1.3). Catalysed by dihydrofolate reductase: QF092_08490.

[Further reactions]
* GTP => 2,5-Diamino-6-(5-phospho-D-ribosylamino)pyrimidin-4(3H)-one. GTP + 4 H2O <=> Formate + 2,5-Diamino-6-(5-phospho-D-ribosylamino)pyrimidin-4(3H)-one + 2 Orthophosphate (R00425, EC 3.5.4.25). Catalysed by GTP cyclohydrolase II: ribA (QF092_13775); 3,4-dihydroxy 2-butanone 4-phosphate synthase / GTP cyclohydrolase II: ribB (QF092_01400).
* 7,8-Dihydroneopterin => 7,8-Dihydroxanthopterin. 7,8-Dihydroneopterin + Oxygen <=> 7,8-Dihydroxanthopterin + Formate + Glycolaldehyde (R11037, EC 1.13.11.81). Catalysed by 7,8-dihydroneopterin aldolase/epimerase/oxygenase: QF092_00200.
* 7,8-Dihydroneopterin <=> 7,8-Dihydromonapterin (R11073, EC 5.1.99.8). Catalysed by 7,8-dihydroneopterin aldolase/epimerase/oxygenase: QF092_00200.
* Dihydrofolate <=> Folate. Dihydrofolate + NAD+ <=> Folate + NADH + H+ (R02235, EC 1.5.1.3). Catalysed by dihydrofolate reductase: QF092_08490.
* Folate => Tetrahydrofolate. Tetrahydrofolate + 2 NAD+ <=> Folate + 2 NADH + 2 H+ (R00937, EC 1.5.1.3). Catalysed by dihydrofolate reductase: QF092_08490.
* Tetrahydrofolate <=> THF-L-glutamate. ATP + Tetrahydrofolate + L-Glutamate <=> ADP + Orthophosphate + THF-L-glutamate (R00942, EC 6.3.2.17). Catalysed by dihydrofolate synthase / folylpolyglutamate synthase: QF092_11125.
* Folate => Tetrahydrofolate. Tetrahydrofolate + 2 NADP+ <=> Folate + 2 NADPH + 2 H+ (R00940, EC 1.5.1.3). Catalysed by dihydrofolate reductase: QF092_08490.
* Dihydrofolate <=> Folate. Dihydrofolate + NADP+ <=> Folate + NADPH + H+ (R02236, EC 1.5.1.3). Catalysed by dihydrofolate reductase: QF092_08490.
* 4a-Hydroxytetrahydrobiopterin => Dihydrobiopterin. 4a-Hydroxytetrahydrobiopterin <=> Dihydrobiopterin + H2O (R04734, EC 4.2.1.96). Catalysed by 4a-hydroxytetrahydrobiopterin dehydratase: QF092_15320.
* 7,8-Dihydrobiopterin => Tetrahydrobiopterin. Tetrahydrobiopterin + NADP+ <=> 7,8-Dihydrobiopterin + NADPH + H+ (R11765, EC 1.5.1.3). Catalysed by dihydrofolate reductase: QF092_08490.
* Molybdoenzyme molybdenum cofactor => Guanylyl molybdenum cofactor. Molybdoenzyme molybdenum cofactor + GTP <=> Guanylyl molybdenum cofactor + Diphosphate (R11581, EC 2.7.7.77). Catalysed by molybdenum cofactor guanylyltransferase: mobA (QF092_14715).
* Molybdoenzyme molybdenum cofactor => Cytidylyl molybdenum cofactor. Molybdoenzyme molybdenum cofactor + CTP <=> Cytidylyl molybdenum cofactor + Diphosphate (R11582, EC 2.7.7.76). Catalysed by molybdenum cofactor cytidylyltransferase: QF092_02245.
* Chorismate => 4-Amino-4-deoxychorismate. Chorismate + L-Glutamine <=> 4-Amino-4-deoxychorismate + L-Glutamate (R01716, EC 2.6.1.85). Catalysed by para-aminobenzoate synthetase component I: QF092_00755.
* 4-Amino-4-deoxychorismate => 4-Aminobenzoate. 4-Amino-4-deoxychorismate <=> 4-Aminobenzoate + Pyruvate (R05553, EC 4.1.3.38). Catalysed by 4-amino-4-deoxychorismate lyase: QF092_00760.
* THF-polyglutamate <=> THF-polyglutamate. ATP + THF-polyglutamate(n) + L-Glutamate <=> ADP + Orthophosphate + THF-polyglutamate(n+1) (R04241, EC 6.3.2.17). Catalysed by dihydrofolate synthase / folylpolyglutamate synthase: QF092_11125.

[Compounds on the reference map, across all species]
GTP; Tetrahydrofolate; 5-Phospho-alpha-D-ribose 1-diphosphate; 4-Hydroxybenzoate; Chorismate; Glycolaldehyde; Dihydrobiopterin; Tetrahydrobiopterin; Dihydrofolate; Folate; 4-Aminobenzoate; Sepiapterin; Dihydropteroate; 5,6,7,8-Tetrahydromethanopterin; 6-(Hydroxymethyl)-7,8-dihydropterin; 2,5-Diamino-6-(5-phospho-D-ribosylamino)pyrimidin-4(3H)-one; Pyrimidodiazepine; 7,8-Dihydrobiopterin; THF-polyglutamate; 6-Pyruvoyltetrahydropterin; 6-Lactoyl-5,6,7,8-tetrahydropterin; 6-Hydroxymethyl-7,8-dihydropterin diphosphate; 7,8-Dihydroneopterin; 7,8-Dihydroneopterin 3'-triphosphate; Formamidopyrimidine nucleoside triphosphate; 2,5-Diaminopyrimidine nucleoside triphosphate; Molybdopterin; Dihydroneopterin phosphate; Neopterin; 7,8-Dihydromethanopterin; 2,5-Diamino-6-(5'-triphosphoryl-3',4'-trihydroxy-2'-oxopentyl)-amino-4-oxopyrimidine; Biopterin; THF-L-glutamate; 4-Amino-4-deoxychorismate; 4a-Hydroxytetrahydrobiopterin; 7-Cyano-7-carbaguanine; 7-Aminomethyl-7-carbaguanine; Molybdoenzyme molybdenum cofactor; Precursor Z; Tetrahydrosarcinapterin; Adenylated molybdopterin; Guanylyl molybdenum cofactor; 6-Carboxy-5,6,7,8-tetrahydropterin; 7-Carboxy-7-carbaguanine; L-threo-Tetrahydrobiopterin; 4-(beta-D-Ribofuranosyl)aniline 5'-phosphate; N-[(7,8-Dihydropterin-6-yl)methyl]-4-(beta-D-ribofuranosyl)aniline 5'-phosphate; 7,8-Dihydroneopterin 2'-phosphate; 7,8-Dihydroneopterin 2',3'-cyclic phosphate; 5,6,7,8-Tetrahydromonapterin; 7,8-Dihydromonapterin; 7,8-Dihydroxanthopterin; 7,8-Dihydromonapterin 3'-triphosphate; 4-(beta-D-Ribofuranosyl)phenol 5'-phosphate; (8S)-3',8-Cyclo-7,8-dihydroguanosine 5'-triphosphate; Cytidylyl molybdenum cofactor; Thio-molybdenum cofactor; 6-(1'-Hydroxy-2'-oxopropyl)-tetrahydropterin

[Modules complete in this genome]
* Molybdenum cofactor biosynthesis, GTP => molybdenum cofactor (M00880)

[Related pathways]
* Purine metabolism; Benzoate degradation; Phenylalanine, tyrosine and tryptophan biosynthesis; One carbon pool by folate; Methane metabolism
